One subsystem of EMBL GEMs Caloranaerobacter ferrireducens DY22619, a genome-scale metabolic model of Caloranaerobacter ferrireducens DY22619: 19 reactions and 6 genes.
The model file names no subsystems; reactions are grouped by the subsystem or pathway that their identifiers have in BiGG, VMH, KEGG or MetaCyc, so a group may be only a fragment of its pathway.

1. Calcium / sodium antiporter (1:1)
   Calcium [cytosol] + Sodium [periplasm] ⇌ Sodium [cytosol] + Calcium [periplasm]
   Genes: WP_069650435.1

2. Cadmium (+2) transport in via permease (no H+)
   Cadmium [periplasm] → Cadmium [cytosol]
   Genes: WP_069649096.1

3. Chloride transport out via proton antiport (2:1) (periplasm)
   H+ [cytosol] + 2 Chloride [periplasm] → 2 Chloride [cytosol] + H+ [periplasm]

4. Cobalt transport in via permease (no H+)
   Co2+ [periplasm] → Co2+ [cytosol]
   Genes: WP_069649096.1

5. Copper transport in via permease (no H+)
   Cu2+ [periplasm] → Cu2+ [cytosol]
   Genes: WP_069649096.1

6. Iron (II) transport via ABC system (periplasm)
   ATP [cytosol] + H2O [cytosol] + Fe2+ [periplasm] → ADP [cytosol] + Fe2+ [cytosol] + H+ [cytosol] + Phosphate [cytosol]
   Genes: WP_069649238.1

7. Iron (+2) transport in via permease (no H+)
   Fe2+ [periplasm] → Fe2+ [cytosol]
   Genes: WP_069649096.1

8. Magnesium (Mg+2) ABC transporter (ubtake, periplasm), EC 3.6.3.2
   ATP [cytosol] + H2O [cytosol] + Magnesium [periplasm] → ADP [cytosol] + H+ [cytosol] + Magnesium [cytosol] + Phosphate [cytosol]
   Genes: WP_069650489.1 or WP_083238776.1

9. Manganese transport in via permease (no H+)
   Mn2+ [periplasm] → Mn2+ [cytosol]
   Genes: WP_069649096.1

10. Molybdate transport via ABC system (periplasm), EC 3.6.3.29
   ATP [cytosol] + H2O [cytosol] + Molybdate [periplasm] → ADP [cytosol] + H+ [cytosol] + Molybdate [cytosol] + Phosphate [cytosol]

11. Nitrious oxide transport (diffusion)
   Nitrous oxide [periplasm] ⇌ Nitrous oxide [cytosol]
   Genes: none (spontaneous)

12. Ammonia reversible transport (periplasm)
   Ammonium [periplasm] ⇌ Ammonium [cytosol]
   Genes: none (spontaneous)

13. Nitrite transport in via proton symport, reversible (periplasm)
   H+ [periplasm] + Nitrite [periplasm] ⇌ H+ [cytosol] + Nitrite [cytosol]

14. Salmochelin S4 Fe III transport via ABC system periplasm
   ATP [cytosol] + H2O [cytosol] + Salmochelin-S4-Fe-III [periplasm] → ADP [cytosol] + H+ [cytosol] + Phosphate [cytosol] + Salmochelin-S4-Fe-III [cytosol]

15. Salmochelin S4 Fe III reduction Fe III unloading
   Flavin adenine dinucleotide reduced + 2 Salmochelin-S4-Fe-III → Flavin adenine dinucleotide oxidized + 2 Fe2+ + 2 H+ + 2 Salmochelin-S4  (cytosol)

16. Salmochelin S4 transport secretion periplasm
   H+ [periplasm] + Salmochelin-S4 [periplasm] → H+ [cytosol] + Salmochelin-S4 [extracellular space]

17. Sulfate transport in via proton symport (periplasm to cytoplasm)
   H+ [periplasm] + Sulfate [periplasm] → H+ [cytosol] + Sulfate [cytosol]

18. Zinc (Zn+2) ABC transporter, efflux (periplasm), EC 3.6.3.5
   ATP [cytosol] + H2O [cytosol] + Zinc [cytosol] → ADP [cytosol] + H+ [cytosol] + Phosphate [cytosol] + Zinc [periplasm]
   Genes: WP_069649093.1

19. Zinc transport in via permease (no H+)
   Zinc [periplasm] → Zinc [cytosol]
   Genes: WP_069649096.1

Genes: WP_069650435.1, WP_069649096.1, WP_069649238.1, WP_069650489.1, WP_083238776.1, WP_069649093.1

Subsystem: Inorganic Ion Transport and Metabolism